# A6ITB5
Organism: Rattus norvegicus (translated from human by orthology)
Evidence: text mining, prediction, high-throughput screens or automatic expansion of pathway diagrams; not curated as such by hand
Identifier: A6ITB5

Text-mined or predicted regulation:
- Gata2 (Endothelial transcription factor GATA-2) regulates transcription of A6ITB5 [PAZAR, DoRothEA confidence D; PMID 21808000]
- Transcription factors without a cited paper, each regulates transcription of A6ITB5: A0A8I5ZMQ8, Egr1, Esr1, Fos, Foxa1, Hnf4a, Spi1, Zfp263 [PAZAR, DoRothEA confidence D]; Ets1 [ARACNe-GTEx, PAZAR, DoRothEA confidence D]; Rara, Tp63 [ReMap, DoRothEA confidence D]; Taf1 [ENCODE-proximal]